Tetrahydrofolate biosynthesis in Chlorobium phaeobacteroides DSM 266

Class: Cofactor biosynthesis. Proteins placed by automatic annotation (unreviewed entries).

Sub-pathway: 2-amino-4-hydroxy-6-hydroxymethyl-7,8-dihydropteridine diphosphate from 7,8-dihydroneopterin triphosphate
Step 3 of 4: dihydroneopterin aldolase (EC 4.1.2.25). Genes: Cpha266_2294 (A1BIQ9)
  7,8-dihydroneopterin = 6-hydroxymethyl-7,8-dihydropterin + glycolaldehyde [RHEA:10540]

Sub-pathway: 7,8-dihydrofolate from 2-amino-4-hydroxy-6-hydroxymethyl-7,8-dihydropteridine diphosphate and 4-aminobenzoate
Step 1 of 2: dihydropteroate synthase (EC 2.5.1.15). Genes: Cpha266_0505 (A1BDT5)
  (7,8-dihydropterin-6-yl)methyl diphosphate + 4-aminobenzoate = 7,8-dihydropteroate + diphosphate [RHEA:19949]

Not placed at a step:
Other members. Genes: Cpha266_2295 (A1BIR0)
